# Tryptophan metabolism - Cupriavidus taiwanensis
KEGG pathway cti00380
Organism: Cupriavidus taiwanensis (Prokaryotes > Bacteria > Betaproteobacteria > Cupriavidus)
Genes are placed on KEGG's reference pathway by orthology. The organism may not use every step.
Class: Metabolism > Amino acid metabolism

[Reactions]
L-Tryptophan => L-Formylkynurenine. L-Tryptophan + Oxygen <=> L-Formylkynurenine (R00678, EC 1.13.11.11). Catalysed by tryptophan 2,3-dioxygenase: putative Tryptophan 2 (RALTA_A2305).
L-Formylkynurenine => L-Kynurenine. L-Formylkynurenine + H2O <=> Formate + L-Kynurenine (R01959, EC 3.5.1.9). Catalysed by arylformamidase: RALTA_B0845, RALTA_A2479; arylformamidase: RALTA_A2303.
3-Hydroxy-L-kynurenine => 3-Hydroxyanthranilate. 3-Hydroxy-L-kynurenine + H2O <=> 3-Hydroxyanthranilate + L-Alanine (R02668, EC 3.7.1.3). Catalysed by kynureninase: RALTA_A2304.
3-Hydroxyanthranilate => Cinnavalininate. 2 3-Hydroxyanthranilate + 4 Oxygen <=> Cinnavalininate + 2 Superoxide + 2 Hydrogen peroxide + 2 H+ (R02670, EC 1.11.1.6). Catalysed by catalase: katE (RALTA_B0345), RALTA_A2584.
Indole-3-acetaldehyde => Indole-3-acetate. Indole-3-acetaldehyde + NAD+ + H2O <=> Indole-3-acetate + NADH + H+ (R02678, EC 1.2.1.3). Catalysed by aldehyde dehydrogenase (NAD+): aldH (RALTA_A0731), RALTA_B1334, RALTA_A1609.
(Indol-3-yl)acetamide => Indole-3-acetate. (Indol-3-yl)acetamide + H2O <=> Indole-3-acetate + Ammonia (R03096, EC 3.5.1.4). Catalysed by amidase: RALTA_B1573, RALTA_B2079, RALTA_B1075.
L-Formylkynurenine => Formylanthranilate. L-Formylkynurenine + H2O <=> Formylanthranilate + L-Alanine (R03936, EC 3.7.1.3). Catalysed by kynureninase: RALTA_A2304.
Formylanthranilate => Anthranilate. Formylanthranilate + H2O <=> Formate + Anthranilate (R00988, EC 3.5.1.9). Catalysed by arylformamidase: RALTA_B0845, RALTA_A2479; arylformamidase: RALTA_A2303.
L-Kynurenine => Anthranilate. L-Kynurenine + H2O <=> Anthranilate + L-Alanine (R00987, EC 3.7.1.3). Catalysed by kynureninase: RALTA_A2304.
2-Oxoadipate => Glutaryl-CoA. 2-Oxoadipate + CoA + NAD+ <=> Glutaryl-CoA + CO2 + NADH + H+ (R01933, EC 1.2.1.-). Catalysed by dihydrolipoyl dehydrogenase: pdhD2 (RALTA_B0921), lpdA2 (RALTA_A1868), pdhL (RALTA_A1297); 2-oxoglutarate dehydrogenase E2 component (dihydrolipoamide succinyltransferase): sucB (RALTA_A1869).
Glutaryl-CoA => Crotonoyl-CoA. Glutaryl-CoA + Electron-transferring flavoprotein <=> Crotonoyl-CoA + Reduced electron-transferring flavoprotein + CO2 (R02488, EC 1.3.8.6). Catalysed by glutaryl-CoA dehydrogenase: gcdH (RALTA_A2307).
Crotonoyl-CoA => (S)-3-Hydroxybutanoyl-CoA. (S)-3-Hydroxybutanoyl-CoA <=> Crotonoyl-CoA + H2O (R03026, EC 4.2.1.17). Catalysed by enoyl-CoA hydratase: badK (RALTA_A2759).
Acetoacetyl-CoA => Acetyl-CoA. 2 Acetyl-CoA <=> CoA + Acetoacetyl-CoA (R00238, EC 2.3.1.9). Catalysed by acetyl-CoA C-acetyltransferase: RALTA_A0113, RALTA_B0504, RALTA_B0510, RALTA_B0598, RALTA_B1528, pRALTA_0081, phaA (RALTA_A1351), RALTA_A1469, bktB (RALTA_A1359), RALTA_A1209.
5-Hydroxy-N-formylkynurenine => 5-Hydroxykynurenine. 5-Hydroxy-N-formylkynurenine + H2O <=> 5-Hydroxykynurenine + Formate (R04911, EC 3.5.1.9). Catalysed by arylformamidase: RALTA_B0845, RALTA_A2479; arylformamidase: RALTA_A2303.
5-Hydroxyindoleacetaldehyde => 5-Hydroxyindoleacetate. 5-Hydroxyindoleacetaldehyde + NAD+ + H2O <=> 5-Hydroxyindoleacetate + H+ + NADH (R04903, EC 1.2.1.3). Catalysed by aldehyde dehydrogenase (NAD+): aldH, RALTA_B1334, RALTA_A1609.
